Vesicle trafficking > endocytic trafficking > ESCRT-mediated sorting > ESCRT-III complex > component VPS2/CHMP2
Secale cereale, MapMan bin assignment (PLAZA 5.0)

Identifier: 22.4.1.3.3
Parent bin: Vesicle trafficking > endocytic trafficking > ESCRT-mediated sorting > ESCRT-III complex

Genes assigned to this bin (3):
- GWHGASIY001819
- GWHGASIY019566
- GWHGASIY028115
